UDP-alpha-D-glucuronate biosynthesis in Halosimplex litoreum

Class: Nucleotide-sugar biosynthesis. Proteins placed by automatic annotation (unreviewed entries).

Sub-pathway: UDP-alpha-D-glucuronate from UDP-alpha-D-glucose
Step 1 of 1: UDP-glucose 6-dehydrogenase (EC 1.1.1.22). Genes: I7X12_06875 (A0A7T3G118)
  UDP-alpha-D-glucose + 2 NAD(+) + H2O = UDP-alpha-D-glucuronate + 2 NADH + 3 H(+) [RHEA:23596]
